DTTP biosynthesis in Sphingomonas prati

Class: Pyrimidine metabolism. Proteins placed by automatic annotation (unreviewed entries).

Member: thymidylate synthase (EC 2.1.1.45). Genes: thyA (FHS99_002910, A0A7W9BUL1)
  dUMP + (6R)-5,10-methylene-5,6,7,8-tetrahydrofolate = 7,8-dihydrofolate + dTMP [RHEA:12104]
